A KEGG organism pathway
Organism: Laribacter hongkongensis (Prokaryotes > Bacteria > Betaproteobacteria > Laribacter)
Genes are placed on KEGG's reference pathway by orthology. The organism may not use every step.

[Reaction sequence 1 (genes listed for only part of it)]
Step 1: GTP => Formamidopyrimidine nucleoside triphosphate. GTP + H2O <=> Formamidopyrimidine nucleoside triphosphate (R00428, EC 3.5.4.16). Catalysed by GTP cyclohydrolase IB: LHK_02326.
Step 2: Formamidopyrimidine nucleoside triphosphate => 2,5-Diaminopyrimidine nucleoside triphosphate. Formamidopyrimidine nucleoside triphosphate + H2O <=> 2,5-Diaminopyrimidine nucleoside triphosphate + Formate (R05046, EC 3.5.4.16). Catalysed by GTP cyclohydrolase IB: LHK_02326.
Step 3: 2,5-Diaminopyrimidine nucleoside triphosphate <=> 2,5-Diamino-6-(5'-triphosphoryl-3',4'-trihydroxy-2'-oxopentyl)-amino-4-oxopyrimidine (R05048, EC 3.5.4.16). Catalysed by GTP cyclohydrolase IB: LHK_02326.
Step 4: 2,5-Diamino-6-(5'-triphosphoryl-3',4'-trihydroxy-2'-oxopentyl)-amino-4-oxopyrimidine => 7,8-Dihydroneopterin 3'-triphosphate. 7,8-Dihydroneopterin 3'-triphosphate + H2O <=> 2,5-Diamino-6-(5'-triphosphoryl-3',4'-trihydroxy-2'-oxopentyl)-amino-4-oxopyrimidine (R04639, EC 3.5.4.16). Catalysed by GTP cyclohydrolase IB: LHK_02326.
Step 5: 7,8-Dihydroneopterin 3'-triphosphate => Dihydroneopterin phosphate. 7,8-Dihydroneopterin 3'-triphosphate + H2O <=> Dihydroneopterin phosphate + Diphosphate (R04638, EC 3.6.1.67). Catalysed by dihydroneopterin triphosphate diphosphatase: ntpA-1 (LHK_01832).
Step 6: Dihydroneopterin phosphate => 7,8-Dihydroneopterin. Reaction R04621. No gene is listed for this step.
Step 7: 7,8-Dihydroneopterin => 6-(Hydroxymethyl)-7,8-dihydropterin. 7,8-Dihydroneopterin <=> Glycolaldehyde + 6-(Hydroxymethyl)-7,8-dihydropterin (R03504, EC 4.1.2.25). Catalysed by 7,8-dihydroneopterin aldolase/epimerase/oxygenase: folB (LHK_00622).
Step 8: 6-(Hydroxymethyl)-7,8-dihydropterin => 6-Hydroxymethyl-7,8-dihydropterin diphosphate. ATP + 6-(Hydroxymethyl)-7,8-dihydropterin <=> AMP + 6-Hydroxymethyl-7,8-dihydropterin diphosphate (R03503, EC 2.7.6.3). Catalysed by 2-amino-4-hydroxy-6-hydroxymethyldihydropteridine diphosphokinase: LHK_01397.
Step 9: From the product of step 7: 6-(Hydroxymethyl)-7,8-dihydropterin => Dihydropteroate. 6-(Hydroxymethyl)-7,8-dihydropterin + 4-Aminobenzoate <=> Dihydropteroate + H2O (R03066, EC 2.5.1.15). Catalysed by dihydropteroate synthase: folP (LHK_02899).
Step 10: From the product of step 8: 6-Hydroxymethyl-7,8-dihydropterin diphosphate => Dihydropteroate. 6-Hydroxymethyl-7,8-dihydropterin diphosphate + 4-Aminobenzoate <=> Diphosphate + Dihydropteroate (R03067, EC 2.5.1.15). Catalysed by dihydropteroate synthase: folP.
Step 11: Dihydropteroate => Dihydrofolate. ATP + Dihydropteroate + L-Glutamate <=> ADP + Orthophosphate + Dihydrofolate (R02237, EC 6.3.2.12, 6.3.2.17). Catalysed by dihydrofolate synthase / folylpolyglutamate synthase: folC (LHK_02114).
Step 12: Dihydrofolate <=> Tetrahydrofolate. Tetrahydrofolate + NAD+ <=> Dihydrofolate + NADH + H+ (R00936, EC 1.5.1.3). Catalysed by dihydrofolate reductase: LHK_00787. Alternatively: Tetrahydrofolate + NADP+ <=> Dihydrofolate + NADPH + H+ (R00939, EC 1.5.1.3). Catalysed by dihydrofolate reductase: LHK_00787.

[Reaction sequence 2]
Step 1: GTP => Formamidopyrimidine nucleoside triphosphate. Reaction R00428 (LHK_02326), as in step 1 of reaction sequence 1.
Step 2: Formamidopyrimidine nucleoside triphosphate => 2,5-Diaminopyrimidine nucleoside triphosphate. Reaction R05046 (LHK_02326), as in step 2 of reaction sequence 1.
Step 3: 2,5-Diaminopyrimidine nucleoside triphosphate => 2,5-Diamino-6-(5'-triphosphoryl-3',4'-trihydroxy-2'-oxopentyl)-amino-4-oxopyrimidine. Reaction R05048 (LHK_02326), as in step 3 of reaction sequence 1.
Step 4: 2,5-Diamino-6-(5'-triphosphoryl-3',4'-trihydroxy-2'-oxopentyl)-amino-4-oxopyrimidine => 7,8-Dihydroneopterin 3'-triphosphate. Reaction R04639 (LHK_02326), as in step 4 of reaction sequence 1.
Step 5: 7,8-Dihydroneopterin 3'-triphosphate => 6-Carboxy-5,6,7,8-tetrahydropterin. 7,8-Dihydroneopterin 3'-triphosphate + H2O <=> 6-Carboxy-5,6,7,8-tetrahydropterin + Acetaldehyde + Triphosphate (R09959, EC 4.1.2.50). Catalysed by 6-pyruvoyltetrahydropterin/6-carboxytetrahydropterin synthase: LHK_01124.
Step 6: 6-Carboxy-5,6,7,8-tetrahydropterin => 7-Carboxy-7-carbaguanine. 6-Carboxy-5,6,7,8-tetrahydropterin <=> 7-Carboxy-7-carbaguanine + Ammonia (R10002, EC 4.3.99.3). Catalysed by 7-carboxy-7-deazaguanine synthase: LHK_01123.
Step 7: 7-Carboxy-7-carbaguanine => 7-Cyano-7-carbaguanine. 2 ATP + Ammonia + 7-Carboxy-7-carbaguanine <=> 2 AMP + 2 Diphosphate + 7-Cyano-7-carbaguanine (R09978, EC 6.3.4.20). Catalysed by 7-cyano-7-deazaguanine synthase: LHK_01125.
Step 8: 7-Cyano-7-carbaguanine => 7-Aminomethyl-7-carbaguanine. 7-Aminomethyl-7-carbaguanine + 2 NADP+ <=> 7-Cyano-7-carbaguanine + 2 NADPH + 2 H+ (R07605, EC 1.7.1.13). Catalysed by 7-cyano-7-deazaguanine reductase: LHK_01122.

[Reaction sequence 3]
Step 1: GTP => (8S)-3',8-Cyclo-7,8-dihydroguanosine 5'-triphosphate. GTP + S-Adenosyl-L-methionine + Reduced acceptor <=> (8S)-3',8-Cyclo-7,8-dihydroguanosine 5'-triphosphate + 5'-Deoxyadenosine + L-Methionine + Acceptor (R09394, EC 4.1.99.22). Catalysed by GTP 3',8-cyclase: moaA1 (LHK_00514), moaA2 (LHK_01213).
Step 2: (8S)-3',8-Cyclo-7,8-dihydroguanosine 5'-triphosphate => Precursor Z. (8S)-3',8-Cyclo-7,8-dihydroguanosine 5'-triphosphate + H2O <=> Precursor Z + Diphosphate (R11372, EC 4.6.1.17). Catalysed by cyclic pyranopterin monophosphate synthase: moaC (LHK_03047).
Step 3: Precursor Z => Molybdopterin. Precursor Z + 2 Thiocarboxy-[sulfur-carrier protein] <=> Molybdopterin + 2 Sulfur-carrier protein (R09395, EC 2.8.1.12). Catalysed by molybdopterin synthase catalytic subunit: LHK_00040.
Step 4: Molybdopterin => Adenylated molybdopterin. ATP + Molybdopterin <=> Diphosphate + Adenylated molybdopterin (R09726, EC 2.7.7.75). Catalysed by molybdopterin adenylyltransferase: mogA (LHK_01450).
Step 5: Adenylated molybdopterin => Molybdoenzyme molybdenum cofactor. Adenylated molybdopterin + Molybdate <=> Molybdoenzyme molybdenum cofactor + AMP + H2O (R09735, EC 2.10.1.1). Catalysed by molybdopterin molybdotransferase: moeA (LHK_02297).

[Further reactions]
- GTP => 2,5-Diamino-6-(5-phospho-D-ribosylamino)pyrimidin-4(3H)-one. GTP + 4 H2O <=> Formate + 2,5-Diamino-6-(5-phospho-D-ribosylamino)pyrimidin-4(3H)-one + 2 Orthophosphate (R00425, EC 3.5.4.25). Catalysed by 3,4-dihydroxy 2-butanone 4-phosphate synthase / GTP cyclohydrolase II: LHK_02390.
- 7,8-Dihydroneopterin 3'-triphosphate => 6-Pyruvoyltetrahydropterin. 7,8-Dihydroneopterin 3'-triphosphate <=> 6-Pyruvoyltetrahydropterin + Triphosphate (R04286, EC 4.2.3.12). Catalysed by 6-pyruvoyltetrahydropterin/6-carboxytetrahydropterin synthase: LHK_01124.
- 7,8-Dihydroneopterin => 7,8-Dihydroxanthopterin. 7,8-Dihydroneopterin + Oxygen <=> 7,8-Dihydroxanthopterin + Formate + Glycolaldehyde (R11037, EC 1.13.11.81). Catalysed by 7,8-dihydroneopterin aldolase/epimerase/oxygenase: folB.
- 7,8-Dihydroneopterin <=> 7,8-Dihydromonapterin (R11073, EC 5.1.99.8). Catalysed by 7,8-dihydroneopterin aldolase/epimerase/oxygenase: folB.
- Dihydrofolate <=> Folate. Dihydrofolate + NAD+ <=> Folate + NADH + H+ (R02235, EC 1.5.1.3). Catalysed by dihydrofolate reductase: LHK_00787.
- Folate => Tetrahydrofolate. Tetrahydrofolate + 2 NAD+ <=> Folate + 2 NADH + 2 H+ (R00937, EC 1.5.1.3). Catalysed by dihydrofolate reductase: LHK_00787.
- Tetrahydrofolate <=> THF-L-glutamate. ATP + Tetrahydrofolate + L-Glutamate <=> ADP + Orthophosphate + THF-L-glutamate (R00942, EC 6.3.2.17). Catalysed by dihydrofolate synthase / folylpolyglutamate synthase: folC.
- Folate => Tetrahydrofolate. Tetrahydrofolate + 2 NADP+ <=> Folate + 2 NADPH + 2 H+ (R00940, EC 1.5.1.3). Catalysed by dihydrofolate reductase: LHK_00787.
- Dihydrofolate <=> Folate. Dihydrofolate + NADP+ <=> Folate + NADPH + H+ (R02236, EC 1.5.1.3). Catalysed by dihydrofolate reductase: LHK_00787.
- 4a-Hydroxytetrahydrobiopterin => Dihydrobiopterin. 4a-Hydroxytetrahydrobiopterin <=> Dihydrobiopterin + H2O (R04734, EC 4.2.1.96). Catalysed by 4a-hydroxytetrahydrobiopterin dehydratase: phs (LHK_01381).
- 7,8-Dihydrobiopterin => Tetrahydrobiopterin. Tetrahydrobiopterin + NADP+ <=> 7,8-Dihydrobiopterin + NADPH + H+ (R11765, EC 1.5.1.3, 1.5.1.33). Catalysed by dihydrofolate reductase: LHK_00787; pteridine reductase: LHK_00282.
- Molybdoenzyme molybdenum cofactor => Guanylyl molybdenum cofactor. Molybdoenzyme molybdenum cofactor + GTP <=> Guanylyl molybdenum cofactor + Diphosphate (R11581, EC 2.7.7.77). Catalysed by molybdenum cofactor guanylyltransferase: LHK_00039.
- 4-Amino-4-deoxychorismate => 4-Aminobenzoate. 4-Amino-4-deoxychorismate <=> 4-Aminobenzoate + Pyruvate (R05553, EC 4.1.3.38). Catalysed by 4-amino-4-deoxychorismate lyase: pabC (LHK_02554).
- Biopterin => Tetrahydrobiopterin. Tetrahydrobiopterin + 2 NADP+ <=> Biopterin + 2 NADPH + 2 H+ (R01812, EC 1.5.1.33). Catalysed by pteridine reductase: LHK_00282.
- Biopterin => 7,8-Dihydrobiopterin. 7,8-Dihydrobiopterin + NADP+ <=> Biopterin + NADPH + H+ (R12644, EC 1.5.1.33). Catalysed by pteridine reductase: LHK_00282.
- Chorismate => 4-Amino-4-deoxychorismate. Chorismate + 2 L-Glutamine + H2O <=> 4-Amino-4-deoxychorismate + 2 L-Glutamate + Ammonia (R12939, EC 2.6.1.123). Catalysed by 4-amino-4-deoxychorismate synthase (2-amino-4-deoxychorismate-forming) component I: LHK_00578.
- THF-polyglutamate <=> THF-polyglutamate. ATP + THF-polyglutamate(n) + L-Glutamate <=> ADP + Orthophosphate + THF-polyglutamate(n+1) (R04241, EC 6.3.2.17). Catalysed by dihydrofolate synthase / folylpolyglutamate synthase: folC.

[Compounds on the reference map, across all species]
GTP; Tetrahydrofolate; 5-Phospho-alpha-D-ribose 1-diphosphate; 4-Hydroxybenzoate; Chorismate; Glycolaldehyde; Dihydrobiopterin; Tetrahydrobiopterin; Dihydrofolate; Folate; 4-Aminobenzoate; Sepiapterin; Dihydropteroate; 5,6,7,8-Tetrahydromethanopterin; 6-(Hydroxymethyl)-7,8-dihydropterin; 2,5-Diamino-6-(5-phospho-D-ribosylamino)pyrimidin-4(3H)-one; Pyrimidodiazepine; 7,8-Dihydrobiopterin; THF-polyglutamate; 6-Pyruvoyltetrahydropterin; 6-Lactoyl-5,6,7,8-tetrahydropterin; 6-Hydroxymethyl-7,8-dihydropterin diphosphate; 7,8-Dihydroneopterin; 7,8-Dihydroneopterin 3'-triphosphate; Formamidopyrimidine nucleoside triphosphate; 2,5-Diaminopyrimidine nucleoside triphosphate; Molybdopterin; Dihydroneopterin phosphate; Neopterin; 7,8-Dihydromethanopterin; 2,5-Diamino-6-(5'-triphosphoryl-3',4'-trihydroxy-2'-oxopentyl)-amino-4-oxopyrimidine; Biopterin; THF-L-glutamate; 4-Amino-4-deoxychorismate; 4a-Hydroxytetrahydrobiopterin; 7-Cyano-7-carbaguanine; 7-Aminomethyl-7-carbaguanine; Molybdoenzyme molybdenum cofactor; Precursor Z; Tetrahydrosarcinapterin; Adenylated molybdopterin; Guanylyl molybdenum cofactor; 6-Carboxy-5,6,7,8-tetrahydropterin; 7-Carboxy-7-carbaguanine; L-threo-Tetrahydrobiopterin; 4-(beta-D-Ribofuranosyl)aniline 5'-phosphate; N-[(7,8-Dihydropterin-6-yl)methyl]-4-(beta-D-ribofuranosyl)aniline 5'-phosphate; 7,8-Dihydroneopterin 2'-phosphate; 7,8-Dihydroneopterin 2',3'-cyclic phosphate; 5,6,7,8-Tetrahydromonapterin; 7,8-Dihydromonapterin; 7,8-Dihydroxanthopterin; 7,8-Dihydromonapterin 3'-triphosphate; 4-(beta-D-Ribofuranosyl)phenol 5'-phosphate; (8S)-3',8-Cyclo-7,8-dihydroguanosine 5'-triphosphate; Cytidylyl molybdenum cofactor; Thio-molybdenum cofactor; 6-(1'-Hydroxy-2'-oxopropyl)-tetrahydropterin

Name of this pathway: Folate biosynthesis - Laribacter hongkongensis
KEGG pathway lhk00790
Class: Metabolism > Metabolism of cofactors and vitamins

[Modules complete in this genome]
- Tetrahydrofolate biosynthesis, GTP => THF (M00126)
- Molybdenum cofactor biosynthesis, GTP => molybdenum cofactor (M00880)
- PreQ1 biosynthesis, GTP => 7-Aminomethyl-7-deazaguanine (M00988)

[Related pathways]
- Purine metabolism; Benzoate degradation; Phenylalanine, tyrosine and tryptophan biosynthesis; One carbon pool by folate; Methane metabolism
